protein N-glycosylation initial phase (eukaryotic)

Organism: Thellungiella parvula
Source: TparvulaCyc enzyme list, placed on PMN pathways by enzyme name (computationally predicted pathway/genome database)

Identifier: MANNOSYL-CHITO-DOLICHOL-BIOSYNTHESIS
Synonyms: mannosyl-chito-dolichol biosynthesis; eukaryotic N-linked glycosylation initial steps; dolichyl-diphosphooligosaccharide biosynthesis and attachment
Pathway class: Oligosaccharide Biosynthesis; Protein Glycosylation
Linked pathways: Glc3Man9(GlcNAc)2-[protein] -> protein N-glycosylation (yeast) processing in the ER; UDP-α-D-glucose -> UDP-α-D-glucose biosynthesis I; GDP-α-D-mannose -> GDP-mannose biosynthesis; a dolichyl phosphate -> dolichol and dolichyl phosphate biosynthesis
Evidence in the reference record: experimental
References: PMID 11278778, 10336995, 9878760, 16100113, 15615718, 8472892, 3896128

Summary (from the reference record of this pathway):
General Information: Eukaryotes synthesize asparagine-linked glycans using the lipid-linked precursor, dolichyl-diphosphooligosaccharide. Animals, plants, most fungi, Dictyostelium discoideum (slime mold), and Euglena gracilis use this tetradecasaccharide (14-sugar) precursor, although other protists glycosylate the precursor differently [PMID 15665075, 6088086]. The pathway for N-glycosylation is highly conserved. There is sequence similarity between some of the eukaryotic glycosyltransferases and bacterial transferases involved in murein and lipopolysaccharide biosynthesis. In addition, an N-linked protein glycosylation pathway similar to eukaryotes is found in the archaea (reviewed in [PMID 9878760]). The biosynthetic pathway for this lipid-linked precursor begins with the phosphorylation of dolichol, followed by stepwise addition of sugar residues to form the product dolichyl-diphosphooligosaccharide. This pathway is of particular interest in humans, because defects in the glycosyltransferases involved lead to congenital disorders of glycosylation. The genetic analysis of this pathway in a model organism, the budding yeast Saccharomyces cerevisiae, has helped to elucidate the molecular basis of these disorders (reviewed in [PMID 11306275]). Note that in plants, little information is known concerning the biosynthesis of dolichols [PMID 15336563]. Dolichyl phosphate is the essential carrier lipid for glycosyl residues. Each of the glycosyl residues is added by a specific glycosyltransferase, although not all have been defined [PMID 10517826]. Reactions in this pathway without defined or putative enzymes are indicated as hypothetical. The substrate specificity of these enzymes results in a highly ordered assembly of glycosyl residues [PMID 10336995]. Very little information regarding this pathway is available for the species Arabidopsis thaliana.

Steps:
1. a dolichyl phosphate + UDP-N-acetyl-α-D-glucosamine => N-acetyl-α-D-glucosaminyl-diphosphodolichol + UMP (EC 2.7.8.15; 2.7.8.15-RXN)
   no enzyme is linked to this step in the database
2. N-acetyl-α-D-glucosaminyl-diphosphodolichol + UDP-N-acetyl-α-D-glucosamine => N-acetyl-β-D-glucosaminyl-(1→4)-N-acetyl-α-D-glucosaminyl-diphosphodolichol + H+ + UDP (EC 2.4.1.141; 2.4.1.141-RXN)
   enzyme: N-acetylglucosaminyldiphosphodolichol N-acetylglucosaminyltransferase, encoded by TP7G15350
3. N-acetyl-β-D-glucosaminyl-(1→4)-N-acetyl-α-D-glucosaminyl-diphosphodolichol + GDP-α-D-mannose => β-D-Man-(1→4)-β-D-GlcNAc-(1→4)-α-D-GlcNAc-diphosphodolichol + H+ + GDP (EC 2.4.1.142; 2.4.1.142-RXN)
   enzyme: chitobiosyldiphosphodolichol beta-mannosyltransferase, encoded by TP1G14730
4. β-D-Man-(1→4)-β-D-GlcNAc-(1→4)-α-D-GlcNAc-diphosphodolichol + GDP-α-D-mannose => α-D-Man-(1→3)-β-D-Man-(1→4)-β-D-GlcNAc-(1→4)-α-D-GlcNAc-diphosphodolichol + H+ + GDP (EC 2.4.1.132; RXN-5462)
   enzyme: GDP-Man:Man1GlcNAc2-PP-dolichol alpha-1,3-mannosyltransferase, encoded by TP1G17540, TP5G30560, TP5G33830, TP3G14260
5. α-D-Man-(1→3)-β-D-Man-(1→4)-β-D-GlcNAc-(1→4)-α-D-GlcNAc-diphosphodolichol + GDP-α-D-mannose => α-D-Man-(1→3)-[α-D-Man-(1→6)]-α-D-Man-(1→4)-β-D-GlcNAc-(1→4)-α-D-GlcNAc-diphosphodolichol + H+ + GDP (EC 2.4.1.257; RXN-5463)
   enzyme: GDP-Man:Man2GlcNAc2-PP-dolichol alpha-1,6-mannosyltransferase, encoded by TP1G17540, TP5G30560, TP5G33830, TP3G14260
6. α-D-Man-(1→3)-[α-D-Man-(1→6)]-α-D-Man-(1→4)-β-D-GlcNAc-(1→4)-α-D-GlcNAc-diphosphodolichol + 2 GDP-α-D-mannose => α-D-Man-(1→2)-α-D-Man-(1→2)-α-D-Man-(1→3)-[α-D-Man-(1→6)]-β-D-Man-(1→4)-β-D-GlcNAc-(1→4)-α-D-GlcNAc-diphosphodolichol + 2 GDP + 2 H+ (EC 2.4.1.131; RXN-5464)
   enzyme: DP-Man:Man3GlcNAc2-PP-dolichol alpha-1,2-mannosyltransferase, encoded by TP4G22540
7. α-D-Man-(1→2)-α-D-Man-(1→2)-α-D-Man-(1→3)-[α-D-Man-(1→6)]-β-D-Man-(1→4)-β-D-GlcNAc-(1→4)-α-D-GlcNAc-diphosphodolichol [in] => α-D-Man-(1→2)-α-D-Man-(1→2)-α-D-Man-(1→3)-[α-D-Man-(1→6)]-β-D-Man-(1→4)-β-D-GlcNAc-(1→4)-α-D-GlcNAc-diphosphodolichol [out] (RXN-16592)
   no enzyme is linked to this step in the database
8. GDP-α-D-mannose + a dolichyl phosphate => a dolichyl β-D-mannosyl phosphate + GDP (EC 2.4.1.83; 2.4.1.83-RXN)
   no enzyme is linked to this step in the database
9. a dolichyl β-D-mannosyl phosphate [in] => a dolichyl β-D-mannosyl phosphate [out] (RXN-16594)
   no enzyme is linked to this step in the database
10. α-D-Man-(1→2)-α-D-Man-(1→2)-α-D-Man-(1→3)-[α-D-Man-(1→6)]-β-D-Man-(1→4)-β-D-GlcNAc-(1→4)-α-D-GlcNAc-diphosphodolichol + a dolichyl β-D-mannosyl phosphate => α-D-Man-(1→2)-α-D-Man-(1→2)-α-D-Man-(1→3)-[α-D-Man-(1→3)-α-D-Man-(1→6)]-β-D-Man-(1→4)-β-D-GlcNAc-(1→4)-α-D-GlcNAc-diphosphodolichol + a dolichyl phosphate + H+ (EC 2.4.1.258; RXN-5466)
   enzyme: dolichyl-P-Man:Man5GlcNAc2-PP-dolichol alpha-1,3-mannosyltransferase, encoded by TP4G29690
   follows step 7
11. α-D-Man-(1→2)-α-D-Man-(1→2)-α-D-Man-(1→3)-[α-D-Man-(1→3)-α-D-Man-(1→6)]-β-D-Man-(1→4)-β-D-GlcNAc-(1→4)-α-D-GlcNAc-diphosphodolichol + a dolichyl β-D-mannosyl phosphate => α-D-Man-(1→2)-α-D-Man-(1→2)-α-D-Man-(1→3)-[α-D-Man-(1→2)-α-D-Man-(1→3)-α-D-Man-(1→6)]-β-D-Man-(1→4)-β-D-GlcNAc-(1→4)-α-D-GlcNAc-diphosphodolichol + a dolichyl phosphate + H+ (EC 2.4.1.259; RXN-5467)
   enzyme: (mannosyl)6-(N-acetylglucosaminyl)2-diphosphodolichol:dolichyl beta-D-mannosyl phosphate mannosyl transferase, encoded by TP6G29230, TP1G15040
12. α-D-Man-(1→2)-α-D-Man-(1→2)-α-D-Man-(1→3)-[α-D-Man-(1→2)-α-D-Man-(1→3)-α-D-Man-(1→6)]-β-D-Man-(1→4)-β-D-GlcNAc-(1→4)-α-D-GlcNAc-diphosphodolichol + a dolichyl β-D-mannosyl phosphate => α-D-Man-a-(1→2)-α-D-Man-(1→2)-α-D-Man-(1→3)-[α-D-Man-(1→2)-α-D-Man-(1→3)-[α-D-Man-(1→6)]-α-D-Man-(1→6)]-β-D-Man-(1→4)-β-D-GlcNAc-(1→4)-α-D-GlcNAc-diphosphodolichol + a dolichyl phosphate + H+ (EC 2.4.1.260; RXN-5468)
   enzyme: dolichyl-P-Man:Man7GlcNAc2-PP-dolichol alpha-1,6-mannosyltransferase, encoded by TP1G00110
13. α-D-Man-a-(1→2)-α-D-Man-(1→2)-α-D-Man-(1→3)-[α-D-Man-(1→2)-α-D-Man-(1→3)-[α-D-Man-(1→6)]-α-D-Man-(1→6)]-β-D-Man-(1→4)-β-D-GlcNAc-(1→4)-α-D-GlcNAc-diphosphodolichol + a dolichyl β-D-mannosyl phosphate => α-D-Man-(1→2)-α-D-Man-(1→2)-α-D-Man-(1→3)-[α-D-Man-(1→2)-α-D-Man-(1→3)-[α-D-Man-(1→2)-α-D-Man-(1→6)]-α-D-Man-(1→6)]-β-D-Man-(1→4)-β-D-GlcNAc-(1→4)-α-D-GlcNAc-diphosphodolichol + a dolichyl phosphate + H+ (EC 2.4.1.261; RXN-5469)
   enzyme: (mannosyl)8-(N-acetylglucosaminyl)2-diphosphodolichol:dolichyl beta-D-mannosyl phosphate mannosyl transferase, encoded by TP6G29230, TP1G15040
14. a dolichyl phosphate + UDP-α-D-glucose => a dolichyl β-D-glucosyl phosphate + UDP (EC 2.4.1.117; 2.4.1.117-RXN)
   enzyme: UDP-glucose:dolichyl-phosphate glucosyltransferase, encoded by TP4G21890
15. a dolichyl β-D-glucosyl phosphate [in] => a dolichyl β-D-glucosyl phosphate [out] (RXN-16593)
   no enzyme is linked to this step in the database
16. α-D-Man-(1→2)-α-D-Man-(1→2)-α-D-Man-(1→3)-[α-D-Man-(1→2)-α-D-Man-(1→3)-[α-D-Man-(1→2)-α-D-Man-(1→6)]-α-D-Man-(1→6)]-β-D-Man-(1→4)-β-D-GlcNAc-(1→4)-α-D-GlcNAc-diphosphodolichol + a dolichyl β-D-glucosyl phosphate => α-D-Glc-(1→3)-α-D-Man-(1→2)-α-D-Man-(1→2)-α-D-Man-(1→3)-[α-D-Man-(1→2)-α-D-Man-(1→3)-[α-D-Man-(1→2)-α-D-Man-(1→6)]-α-D-Man-(1→6)]-β-D-Man-(1→4)-β-D-GlcNAc-(1→4)-α-D-GlcNAc-diphosphodolichol + a dolichyl phosphate + H+ (EC 2.4.1.267; RXN-5470)
   enzyme: (mannosyl)9-(N-acetylglucosaminyl)2-diphosphodolichol glucosyltransferase, encoded by TP7G03590
   follows step 13
17. α-D-Glc-(1→3)-α-D-Man-(1→2)-α-D-Man-(1→2)-α-D-Man-(1→3)-[α-D-Man-(1→2)-α-D-Man-(1→3)-[α-D-Man-(1→2)-α-D-Man-(1→6)]-α-D-Man-(1→6)]-β-D-Man-(1→4)-β-D-GlcNAc-(1→4)-α-D-GlcNAc-diphosphodolichol + a dolichyl β-D-glucosyl phosphate => α-D-Glc-(1→3)-α-D-Glc-(1→3)-α-D-Man-(1→2)-α-D-Man-(1→2)-α-D-Man-(1→3)-[α-D-Man-(1→2)-α-D-Man-(1→3)-[α-D-Man-(1→2)-α-D-Man-(1→6)]-α-D-Man-(1→6)]-β-D-Man-(1→4)-β-D-GlcNAc-(1→4)-α-D-GlcNAc-diphosphodolichol + a dolichyl phosphate + H+ (EC 2.4.1.265; RXN-5471)
   no enzyme is linked to this step in the database
18. α-D-Glc-(1→3)-α-D-Glc-(1→3)-α-D-Man-(1→2)-α-D-Man-(1→2)-α-D-Man-(1→3)-[α-D-Man-(1→2)-α-D-Man-(1→3)-[α-D-Man-(1→2)-α-D-Man-(1→6)]-α-D-Man-(1→6)]-β-D-Man-(1→4)-β-D-GlcNAc-(1→4)-α-D-GlcNAc-diphosphodolichol + a dolichyl β-D-glucosyl phosphate => α-D-Glc-(1→2)-α-D-Glc-(1→3)-α-D-Glc-(1→3)-α-D-Man-(1→2)-α-D-Man-(1→2)-α-D-Man-(1→3)-[α-D-Man-(1→2)-α-D-Man-(1→3)-[α-D-Man-(1→2)-α-D-Man-(1→6)]-α-D-Man-(1→6)]-β-D-Man-(1→4)-β-D-GlcNAc-(1→4)-α-D-GlcNAc-diphosphodolichol + a dolichyl phosphate + H+ (EC 2.4.1.256; RXN-5472)
   enzyme: dolichyl-P-Glc:Glc2Man9GlcNAc2-PP-dolichol alpha-1,2-glucosyltransferase, encoded by TP6G40070
19. α-D-Glc-(1→2)-α-D-Glc-(1→3)-α-D-Glc-(1→3)-α-D-Man-(1→2)-α-D-Man-(1→2)-α-D-Man-(1→3)-[α-D-Man-(1→2)-α-D-Man-(1→3)-[α-D-Man-(1→2)-α-D-Man-(1→6)]-α-D-Man-(1→6)]-β-D-Man-(1→4)-β-D-GlcNAc-(1→4)-α-D-GlcNAc-diphosphodolichol + a [protein]-L-asparagine => a dolichyl diphosphate + Glc3Man9(GlcNAc)2-[protein] [in] + H+ [in] (EC 2.4.99.18; 2.4.1.119-RXN)
   no enzyme is linked to this step in the database

Genes (14): TP7G15350, TP1G14730, TP1G17540, TP5G30560, TP5G33830, TP3G14260, TP4G22540, TP4G29690, TP6G29230, TP1G15040, TP1G00110, TP4G21890, TP7G03590, TP6G40070
